Kisspeptin/kisspeptin receptor system in the ovary
Organism: Canis familiaris. WikiPathways WP4871.
This pathway was inferred from Homo sapiens pathway WP4871.gpml (WP4871_r140110) with a 92.0% conversion rate.
Classified as: female reproductive system disease; protein kinase C (PKC) signaling pathway; ovarian disease; G protein mediated signaling pathway; nuclear factor kappa B signaling pathway; sex steroids signaling pathway; peptide and protein hormone signaling pathway

The signalling pathway of the kisspeptin/kisspeptin receptor interaction in the ovary, including its effects on follicular development, oocyte maturation, ovulation, and steroidogenesis.

How the pathway is wired (the order is not curated; it follows the arrows of the diagram):
1. KISS1 stimulates KISS1R
2. KISS1R stimulates Gq/11 protein signaling (inhibited by (ARRB1, ARRB2))
3. Gq/11 protein signaling stimulates PLCB4
4. Gq/11 protein signaling stimulates (HSD3B2, STAR, CYP11A1) (dashed line)
5. Gq/11 protein signaling stimulates (GDF9, BMP15) (dashed line)
6. Gq/11 protein signaling stimulates NKB (dashed line)
7. Gq/11 protein signaling inhibits FSHR (dashed line)
8. Gq/11 protein signaling stimulates AMH (dashed line)
9. (HSD3B2, STAR, CYP11A1) stimulates Progesterone
10. (GDF9, BMP15) stimulates (MAPK3, MAPK1)
11. (MAPK3, MAPK1) stimulates NFKB1 [nucleus]
12. (MAPK3, MAPK1) is converted to Follicular development (dashed line)
13. (MAPK3, MAPK1) is converted to Ovulation (dashed line)
14. (MAPK3, MAPK1) is converted to Steroidogenesis (dashed line)
15. (MAPK3, MAPK1) is converted to Oocyte maturation (dashed line)
16. NFKB1 [nucleus] -> MMP9 [nucleus] (transcription/translation)
17. MMP9 [nucleus] is converted to Ovulation (dashed line)
18. NKB stimulates (MAPK3, MAPK1)
19. NKB is converted to Steroidogenesis (dashed line)
20. FSHR is converted to Follicular development (dashed line)
21. AMH inhibits Follicular development (dashed line)
22. DAG stimulates (PRKCD, PRKCE, PRKCQ, PRKCB, PRKCA, PRKCH, PRKCG)
23. (PRKCD, PRKCE, PRKCQ, PRKCB, PRKCA, PRKCH, PRKCG) stimulates (HRAS, NRAS, KRAS)
24. (HRAS, NRAS, KRAS) stimulates RAF1
25. RAF1 stimulates (MAP2K1, MAP2K2)
26. (MAP2K1, MAP2K2) stimulates (MAPK3, MAPK1)
27. PIP2 is converted to (DAG, IP3) (catalysed by (PLCB2, PLCB1, PLCB4, PLCB3))
28. PIP2 is converted to PIP3 (catalysed by (PIK3CD, PIK3CB, PIK3CA, PIK3CG))
29. PIP3 is converted to (AKT1, AKT2) (catalysed by PDK1)
30. (AKT1, AKT2) stimulates NFKB1 [nucleus]
31. (AKT1, AKT2) is converted to Follicular development (dashed line)
32. (AKT1, AKT2) is converted to Oocyte maturation (dashed line)
33. IP3 stimulates Ca²⁺ [endoplasmic reticulum]
34. Ca²⁺ [endoplasmic reticulum] stimulates (PRKCD, PRKCE, PRKCQ, PRKCB, PRKCA, PRKCH, PRKCG)
35. Ca²⁺ [endoplasmic reticulum] is converted to Oocyte maturation (dashed line)
36. ARRB1 inhibits (MAPK3, MAPK1)
37. ARRB2 stimulates (MAPK3, MAPK1)

Also drawn, without a connecting line: Met; Gene

Members (39): PRKCD, PLCB2, PRKCE, MMP9, HSD3B2, PIK3CD, GDF9, STAR, HRAS, BMP15, PIK3CB, PRKCQ, PRKCB, AKT1, PLCB1, NFKB1, MAP2K1, RAF1, CYP11A1, AMH, PLCB4, PRKCA, MAP2K2, PRKCH, KISS1, FSHR, NRAS, ARRB1, PDK1, KRAS, PRKCG, MAPK3, AKT2, PLCB3, ARRB2, KISS1R, MAPK1, PIK3CA, PIK3CG

Compounds: NKB (Wikidata Q412604), Met, DAG (CHEBI:18035), PIP2 (CHEBI:18348), PIP3 (CHEBI:16618), Progesterone (CHEBI:17026), Ca²⁺ (CHEBI:29108), IP3 (CHEBI:16595)

Linked pathways: MAPK signaling pathway; PI3K/Akt signaling pathway
Diagram labels: Legend; Metabolite; Gene product; Pathway; Extracellular space; Intracellular space; Protein kinase C; Ras; Raf; Mek; Erk
References:
- Hu KL et al. (2017) Kisspeptin/Kisspeptin Receptor System in the Ovary. Front Endocrinol (Lausanne). PMID 29354093